A KEGG organism pathway
Organism: Bartonella ancashensis (Prokaryotes > Bacteria > Alphaproteobacteria > Bartonella)
Derived from the reference map by orthology, which does not show that the pathway is active here.

Reactions:
* L-Glutamate <=> Ammonia + 2-Oxoglutarate. L-Glutamate + NAD+ + H2O <=> 2-Oxoglutarate + Ammonia + NADH + H+ (R00243, EC 1.4.1.2). Catalysed by glutamate dehydrogenase: PU02_0394.
* L-Glutamate => L-Glutamine. ATP + L-Glutamate + Ammonia <=> ADP + Orthophosphate + L-Glutamine (R00253, EC 6.3.1.2). Catalysed by glutamine synthetase: PU02_0017, PU02_0894.
* L-Glutamine => Ammonia + L-Glutamate. L-Glutamine + H2O <=> L-Glutamate + Ammonia (R00256, EC 3.5.1.2, 6.3.5.5). Catalysed by carbamoyl-phosphate synthase large subunit: PU02_0784; carbamoyl-phosphate synthase small subunit: PU02_0786; phosphoribosylformylglycinamidine synthase subunit PurQ / glutaminase: PU02_0926.
* L-Glutamine => Carbamoyl phosphate. 2 ATP + L-Glutamine + HCO3- + H2O <=> 2 ADP + Orthophosphate + L-Glutamate + Carbamoyl phosphate (R00575, EC 6.3.5.5). Catalysed by carbamoyl-phosphate synthase large subunit: PU02_0784; carbamoyl-phosphate synthase small subunit: PU02_0786.
* L-Glutamine => D-Glucosamine 6-phosphate. L-Glutamine + D-Fructose 6-phosphate <=> L-Glutamate + D-Glucosamine 6-phosphate (R00768, EC 2.6.1.16). Catalysed by glutamine---fructose-6-phosphate transaminase (isomerizing): PU02_0914.
* L-Glutamine => 5-Phosphoribosylamine. 5-Phosphoribosylamine + Diphosphate + L-Glutamate <=> L-Glutamine + 5-Phospho-alpha-D-ribose 1-diphosphate + H2O (R01072, EC 2.4.2.14). Catalysed by amidophosphoribosyltransferase: PU02_1173.
* L-Aspartate <=> Oxaloacetate. L-Aspartate + 2-Oxoglutarate <=> Oxaloacetate + L-Glutamate (R00355, EC 2.6.1.1). Catalysed by aspartate aminotransferase: PU02_0780.
* L-Aspartate => N6-(1,2-Dicarboxyethyl)-AMP. GTP + IMP + L-Aspartate <=> GDP + Orthophosphate + N6-(1,2-Dicarboxyethyl)-AMP (R01135, EC 6.3.4.4). Catalysed by adenylosuccinate synthase: PU02_0026.
* N6-(1,2-Dicarboxyethyl)-AMP => Fumarate. N6-(1,2-Dicarboxyethyl)-AMP <=> Fumarate + AMP (R01083, EC 4.3.2.2). Catalysed by adenylosuccinate lyase: PU02_0930.
* L-Aspartate => N-Carbamoyl-L-aspartate. Carbamoyl phosphate + L-Aspartate <=> Orthophosphate + N-Carbamoyl-L-aspartate (R01397, EC 2.1.3.2). Catalysed by aspartate carbamoyltransferase catalytic subunit: PU02_0946.
* L-Aspartate => N-(L-Arginino)succinate. ATP + L-Citrulline + L-Aspartate <=> AMP + Diphosphate + N-(L-Arginino)succinate (R01954, EC 6.3.4.5). Catalysed by argininosuccinate synthase: PU02_0473.
* N-(L-Arginino)succinate => Fumarate. N-(L-Arginino)succinate <=> Fumarate + L-Arginine (R01086, EC 4.3.2.1). Catalysed by argininosuccinate lyase: PU02_0406.

Compounds on the reference map, across all species:
Ammonia; Pyruvate; L-Glutamate; 2-Oxoglutarate; Oxaloacetate; L-Alanine; Succinate; L-Aspartate; L-Glutamine; Fumarate; L-Asparagine; Citrate; Carbamoyl phosphate; Succinate semialdehyde; 4-Aminobutanoate; D-Glucosamine 6-phosphate; D-Aspartate; N-Carbamoyl-L-aspartate; 2-Oxoglutaramate; N-Acetyl-L-aspartate; 2-Oxosuccinamate; 5-Phosphoribosylamine; N-(L-Arginino)succinate; N6-(1,2-Dicarboxyethyl)-AMP; (S)-1-Pyrroline-5-carboxylate; N-Acetylaspartylglutamate; beta-Citryl-L-glutamate; N-Acetylaspartylglutamylglutamate

Name of this pathway: Alanine, aspartate and glutamate metabolism - Bartonella ancashensis
KEGG pathway banc00250
Class: Metabolism > Amino acid metabolism

Related pathways:
* Glycolysis / Gluconeogenesis; Citrate cycle (TCA cycle); Arginine biosynthesis; Purine metabolism; Pyrimidine metabolism; Glycine, serine and threonine metabolism; Monobactam biosynthesis; Lysine biosynthesis; Arginine and proline metabolism; beta-Alanine metabolism; D-Amino acid metabolism; Glutathione metabolism; Amino sugar and nucleotide sugar metabolism; Pyruvate metabolism; Glyoxylate and dicarboxylate metabolism; Nicotinate and nicotinamide metabolism; Pantothenate and CoA biosynthesis; Porphyrin metabolism; Nitrogen metabolism
